Organism: Pannonibacter phragmitetus. Proteins placed by automatic annotation (unreviewed entries).

Sub-pathway: CMP-3-deoxy-D-manno-octulosonate from 3-deoxy-D-manno-octulosonate and CTP
Step 1 of 1: 3-deoxy-manno-octulosonate cytidylyltransferase (EC 2.7.7.38). Genes: kdsB (APZ00_05290, A0A0U3P433)
  3-deoxy-alpha-D-manno-oct-2-ulosonate + CTP = CMP-3-deoxy-beta-D-manno-octulosonate + diphosphate [RHEA:23448]

Pathway: CMP-3-deoxy-D-manno-octulosonate biosynthesis (nucleotide-sugar biosynthesis) in Pannonibacter phragmitetus.
